Mettl14
Organism: Rattus norvegicus (translated from human by orthology)
Identifier: A6HVI9

Regulation collected from pathway and interaction resources:
E2f4 regulates transcription of Mettl14 [HTRIdb; PMID 17531812]
Foxp3 regulates transcription of Mettl14 [HTRIdb; PMID 20554955]
Binding partners, no direction known: Mettl3 [DIP, HINT, IntAct; PMID 24316715, 24394384, 27281194, 26496610, 27373337, 27627798, 29507755, 32159918, 33902106, 33961781, 34237194, 34431664, 37548590, 38470714]